EMBL GEMs Rhodopirellula baltica SH 1: Riboflavin metabolism
Organism: Rhodopirellula baltica SH 1
3 reactions and 3 genes.
The model file names no subsystems; reactions are grouped by the subsystem or pathway that their identifiers have in BiGG, VMH, KEGG or MetaCyc, so a group may be only a fragment of its pathway.

- FMN + H2O → Phosphate + Riboflavin in the cytosol. ACP1 FMN (EC 3.1.3.2), encoded by NP_869160.1.
- GTP + 3 H2O → Formate + 2 H+ + Diphosphate + 2 5 Diamino 6 hydroxy 4 5 phosphoribosylamino pyrimidine in the cytosol. GTP cyclohydrolase II, encoded by NP_870536.1.
- H+ + H2O + 2 5 Diamino 6 hydroxy 4 5 phosphoribosylamino pyrimidine → 5-Amino-6-(5'-phosphoribosylamino)uracil + Ammonium in the cytosol. Diaminohydroxyphosphoribosylaminopyrimidine deaminase, encoded by NP_867076.1.